cutin biosynthesis

Organism: Humulus lupulus
Source: HopCyc enzyme list, placed on PMN pathways by enzyme name (computationally predicted pathway/genome database)

Reactions in order:
1. oleoyl-CoA + H2O => H+ + oleate + coenzyme A (EC 3.1.2.2; RXN-9666)
   no enzyme is linked to this step in the database
2. oleate + dioxygen + a reduced [NADPH-hemoprotein reductase] => 18-hydroxyoleate + an oxidized [NADPH-hemoprotein reductase] + H2O (EC 1.14.14.80; RXN-16400)
   no enzyme is linked to this step in the database
3. 18-hydroxyoleate + NADP+ => 18-oxo-oleate + NADPH + H+ (EC 1.1.1; RXN-16416)
   enzyme: 18-hydroxyoleate dehydrogenase, encoded by 002134F.G35, 003471F.G9, 001622F.G13, 002134F.G36, 001965F.G5, 000440F.G34, 001622F.G25
4. 18-oxo-oleate + NADP+ + H2O => α,ω-9Z-octadecenedioate + NADPH + 2 H+ (EC 1.2.1; RXN-16417)
   no enzyme is linked to this step in the database
5. a hydroperoxy-fatty-acyl-[lipid] + oleate => 9,10-epoxystearate + a hydroxy-fatty-acyl-[lipid] (EC 1.11.2.3; RXN-9804)
   no enzyme is linked to this step in the database
   follows step 1
6. 9,10-epoxystearate + dioxygen + a reduced [NADPH-hemoprotein reductase] => 9,10-epoxy-18-hydroxystearate + H2O + an oxidized [NADPH-hemoprotein reductase] (EC 1.14.14.80; RXN-9805)
   no enzyme is linked to this step in the database
7. a hydroperoxy-fatty-acyl-[lipid] + 18-hydroxyoleate => 9,10-epoxy-18-hydroxystearate + a hydroxy-fatty-acyl-[lipid] (EC 1.11.2.3; RXN-1064)
   no enzyme is linked to this step in the database
   follows step 2
8. 9,10-epoxy-18-hydroxystearate + H2O => 9,10,18-trihydroxystearate (EC 3.3.2; RXN-1065)
   no enzyme is linked to this step in the database
   follows step 6
9. 9,10-epoxystearate + H2O => (9R,10S)-dihydroxystearate (EC 3.3.2; RXN-9806)
   no enzyme is linked to this step in the database
   follows step 5
10. (9R,10S)-dihydroxystearate + dioxygen + a reduced [NADPH-hemoprotein reductase] => 9,10,18-trihydroxystearate + H2O + an oxidized [NADPH-hemoprotein reductase] (EC 1.14.14.80; RXN-9807)
   no enzyme is linked to this step in the database
11. palmitoyl-CoA + H2O => H+ + palmitate + coenzyme A (EC 3.1.2.2; PALMITOYL-COA-HYDROLASE-RXN)
   enzyme: palmitoyl-CoA thioesterase, encoded by 005888F.G10, 002015F.G16, 005130F.G6, 000799F.G25, 004290F.G2, 000253F.G8, 003335F.G19, 002287F.G12
12. palmitate + dioxygen + a reduced [NADPH-hemoprotein reductase] => 16-hydroxypalmitate + an oxidized [NADPH-hemoprotein reductase] + H2O (EC 1.14.14.80; RXN-16398)
   no enzyme is linked to this step in the database
13. 16-hydroxypalmitate + NADP+ => H+ + 16-oxo-palmitate + NADPH (EC 1.1.1; RXN-9802)
   enzyme: 16-hydroxypalmitate dehydrogenase, encoded by 002134F.G35, 003471F.G9, 001622F.G13, 002134F.G36, 001965F.G5, 000440F.G34, 001622F.G25
14. 16-oxo-palmitate + NADP+ + H2O => 2 H+ + hexadecanedioate + NADPH (EC 1.2.1; RXN-9803)
   no enzyme is linked to this step in the database
15. 16-hydroxypalmitate + coenzyme A + ATP => 16-hydroxypalmitoyl-CoA + diphosphate + AMP (EC 6.2.1.3; RXN-16389)
   no enzyme is linked to this step in the database
   follows step 12
16. 16-hydroxypalmitoyl-CoA + NADPH + dioxygen + H+ => 10,16-dihydroxypalmitoyl-CoA + NADP+ + H2O (EC 1.14.13; RXN-1062)
   no enzyme is linked to this step in the database

Genes (15): 002134F.G35, 003471F.G9, 001622F.G13, 002134F.G36, 001965F.G5, 000440F.G34, 001622F.G25, 005888F.G10, 002015F.G16, 005130F.G6, 000799F.G25, 004290F.G2, 000253F.G8, 003335F.G19, 002287F.G12

Identifier: PWY-321
Synonyms: cutin monomer biosynthesis
Pathway class: Epidermal Structures; Fatty Acid and Lipid Biosynthesis
Evidence in the reference record: experimental
References: PMID 18440267, 11493698, 17868380, 16404574

Summary (from the reference record of this pathway):
Above-ground epidermal surfaces of vascular plants are covered by a lipophilic layer known as the cuticle. The cuticle functions as a barrier to control the movement of gas, water and solute, as well as plant pathogens. Plant cuticles are composed of cutin and cuticular wax. Cutin is a polymer comprised of cutin monomers that are attached to each other by an ester linkage. Cutin monomers include C16 and C18 fatty acids and their derivatives, and glycerol. Among the fatty acid derivatives, ω-hydroxy-, polyhydroxy-, and epoxy-fatty acids are typical cutin monomers. α,ω-dicarboxylic acids are signatures of suberin (see suberin monomers biosynthesis), and are generally found in trace level in cutin. However, they count for more than 50% of cutin monomers in Arabidopsis. Among the enzymes characterized for the pathway, the Arabidopsis CYP86A8 and CYP94C1 both catalyze ω:-hydroxylation of fatty acids. However they displayed distinct substrate specificities. While, CYP86A8 was capable hydroxylate palmitate and stearate, but not expoxy fatty acids[PMID 11493698], CYP94C1 more effectively metabolized the latter[PMID 17868380]. A CYP P450 activity detected in soybean also had preference towards fatty acid epoxides.
